Thiamine metabolism - Klebsiella pneumoniae subsp. pneumoniae KPNIH30
KEGG pathway kpw00730
Organism: Klebsiella pneumoniae subsp. pneumoniae KPNIH30 (Prokaryotes > Bacteria > Enterobacteria > Klebsiella)
The steps and any description are KEGG's general ones. This genome's genes are matched to them by orthology.
Class: Metabolism > Metabolism of cofactors and vitamins

Thiamine biosynthesis, prokaryotes, AIR (+ DXP/tyrosine) => TMP/TPP (module M00127, complete in this genome):
1) Sulfur-carrier protein => Adenylyl-[sulfur-carrier protein]. Sulfur-carrier protein + ATP <=> Adenylyl-[sulfur-carrier protein] + Diphosphate (R07459, EC 2.7.7.73). Catalysed by sulfur carrier protein ThiS adenylyltransferase: KPNIH30_01180.
2) Adenylyl-[sulfur-carrier protein] => Thiocarboxy-[sulfur-carrier protein]. [Enzyme]-S-sulfanylcysteine + Adenylyl-[sulfur-carrier protein] + Reduced acceptor <=> AMP + Thiocarboxy-[sulfur-carrier protein] + [Enzyme]-cysteine + Acceptor (R07461, EC 2.8.1.4). Catalysed by tRNA uracil 4-sulfurtransferase: KPNIH30_05755.
3) New starting compound: L-Tyrosine => Iminoglycine. L-Tyrosine + S-Adenosyl-L-methionine + Reduced acceptor <=> Iminoglycine + 4-Cresol + 5'-Deoxyadenosine + L-Methionine + Acceptor (R10246, EC 4.1.99.19). Catalysed by 2-iminoacetate synthase: thiH (KPNIH30_01165).
4) 1-Deoxy-D-xylulose 5-phosphate + Iminoglycine + Thiocarboxy-[sulfur-carrier protein] => 2-[(2R,5Z)-2-Carboxy-4-methylthiazol-5(2H)-ylidene]ethyl phosphate. 1-Deoxy-D-xylulose 5-phosphate + Iminoglycine + Thiocarboxy-[sulfur-carrier protein] <=> 2-[(2R,5Z)-2-Carboxy-4-methylthiazol-5(2H)-ylidene]ethyl phosphate + Sulfur-carrier protein + 2 H2O (R10247, EC 2.8.1.10). Catalysed by thiazole synthase: KPNIH30_01170.
5) 2-[(2R,5Z)-2-Carboxy-4-methylthiazol-5(2H)-ylidene]ethyl phosphate => 2-(2-Carboxy-4-methylthiazol-5-yl)ethyl phosphate. Reaction R09977. No gene is listed for this step.
6) New starting compound: Aminoimidazole ribotide => 4-Amino-2-methyl-5-(phosphooxymethyl)pyrimidine. Aminoimidazole ribotide + S-Adenosyl-L-methionine <=> 4-Amino-2-methyl-5-(phosphooxymethyl)pyrimidine + 5'-Deoxyadenosine + L-Methionine + Formate + CO (R03472, EC 4.1.99.17). Catalysed by phosphomethylpyrimidine synthase: KPNIH30_01190.
7) 4-Amino-2-methyl-5-(phosphooxymethyl)pyrimidine => 4-Amino-5-hydroxymethyl-2-methylpyrimidine diphosphate. ATP + 4-Amino-2-methyl-5-(phosphooxymethyl)pyrimidine <=> ADP + 4-Amino-5-hydroxymethyl-2-methylpyrimidine diphosphate (R04509, EC 2.7.4.7). Catalysed by hydroxymethylpyrimidine/phosphomethylpyrimidine kinase: KPNIH30_18250.
8) 4-Amino-5-hydroxymethyl-2-methylpyrimidine diphosphate + 2-(2-Carboxy-4-methylthiazol-5-yl)ethyl phosphate => Thiamin monophosphate. 4-Amino-5-hydroxymethyl-2-methylpyrimidine diphosphate + 2-(2-Carboxy-4-methylthiazol-5-yl)ethyl phosphate <=> Thiamin monophosphate + Diphosphate + CO2 (R10712, EC 2.5.1.3). Catalysed by thiamine-phosphate pyrophosphorylase: KPNIH30_01185.
9) Thiamin monophosphate => Thiamin diphosphate. ATP + Thiamin monophosphate <=> ADP + Thiamin diphosphate (R00617, EC 2.7.4.16). Catalysed by thiamine-monophosphate kinase: KPNIH30_05725.

Thiamine salvage pathway, HMP/HET => TMP (module M00899, complete in this genome):
1) 5-(2-Hydroxyethyl)-4-methylthiazole => 4-Methyl-5-(2-phosphooxyethyl)thiazole. ATP + 5-(2-Hydroxyethyl)-4-methylthiazole <=> ADP + 4-Methyl-5-(2-phosphooxyethyl)thiazole (R04448, EC 2.7.1.50). Catalysed by hydroxyethylthiazole kinase: KPNIH30_18255.
2) New starting compound: 4-Amino-5-hydroxymethyl-2-methylpyrimidine => 4-Amino-2-methyl-5-(phosphooxymethyl)pyrimidine. ATP + 4-Amino-5-hydroxymethyl-2-methylpyrimidine <=> ADP + 4-Amino-2-methyl-5-(phosphooxymethyl)pyrimidine (R03471, EC 2.7.1.49). Catalysed by hydroxymethylpyrimidine/phosphomethylpyrimidine kinase: KPNIH30_18250.
3) 4-Amino-2-methyl-5-(phosphooxymethyl)pyrimidine => 4-Amino-5-hydroxymethyl-2-methylpyrimidine diphosphate. Reaction R04509 (KPNIH30_18250), as in step 7 of module M00127.
4) 4-Amino-5-hydroxymethyl-2-methylpyrimidine diphosphate + 4-Methyl-5-(2-phosphooxyethyl)thiazole => Thiamin monophosphate. 4-Amino-5-hydroxymethyl-2-methylpyrimidine diphosphate + 4-Methyl-5-(2-phosphooxyethyl)thiazole <=> Diphosphate + Thiamin monophosphate (R03223, EC 2.5.1.3). Catalysed by thiamine-phosphate pyrophosphorylase: KPNIH30_01185.

Further reactions:
Thiamin monophosphate => Thiamine. Thiamin monophosphate + H2O <=> Thiamine + Orthophosphate (R02135, EC 3.1.3.1, 3.1.3.100). Catalysed by alkaline phosphatase: KPNIH30_05505; ribosome biogenesis GTPase / thiamine phosphate phosphatase: KPNIH30_02210.
Thiamin diphosphate => Thiamin monophosphate. Thiamin diphosphate + H2O <=> Thiamin monophosphate + Orthophosphate (R00615, EC 3.6.1.-). Catalysed by ribosome biogenesis GTPase / thiamine phosphate phosphatase: KPNIH30_02210.
Thiamin diphosphate => Thiamin triphosphate. Thiamin diphosphate + ADP <=> Thiamin triphosphate + AMP (R11319, EC 2.7.4.3). Catalysed by adenylate kinase: adk (KPNIH30_06170).
Thiamine => 4-Amino-5-hydroxymethyl-2-methylpyrimidine + 5-(2-Hydroxyethyl)-4-methylthiazole. Thiamine + H2O <=> 4-Amino-5-hydroxymethyl-2-methylpyrimidine + 5-(2-Hydroxyethyl)-4-methylthiazole + H+ (R02133, EC 3.5.99.2). Catalysed by thiaminase (transcriptional activator TenA): KPNIH30_13750, KPNIH30_14175.
Thiamine => Thiamin monophosphate. ATP + Thiamine <=> ADP + Thiamin monophosphate (R02134, EC 2.7.1.89). Catalysed by thiamine kinase: thiK (KPNIH30_10415).
4-Amino-5-aminomethyl-2-methylpyrimidine => 4-Amino-5-hydroxymethyl-2-methylpyrimidine. 4-Amino-5-aminomethyl-2-methylpyrimidine + H2O <=> 4-Amino-5-hydroxymethyl-2-methylpyrimidine + Ammonia (R09993, EC 3.5.99.2). Catalysed by thiaminase (transcriptional activator TenA): KPNIH30_13750, KPNIH30_14175.
D-Glyceraldehyde 3-phosphate + Pyruvate => 1-Deoxy-D-xylulose 5-phosphate. Pyruvate + D-Glyceraldehyde 3-phosphate <=> 1-Deoxy-D-xylulose 5-phosphate + CO2 (R05636, EC 2.2.1.7). Catalysed by 1-deoxy-D-xylulose-5-phosphate synthase: KPNIH30_05740.
[Enzyme]-cysteine + L-Cysteine => [Enzyme]-S-sulfanylcysteine. [Enzyme]-cysteine + L-Cysteine <=> [Enzyme]-S-sulfanylcysteine + L-Alanine (R07460, EC 2.8.1.7). Catalysed by cysteine desulfurase: KPNIH30_19865.

Compounds on the reference map, across all species:
NAD+; Pyridoxal phosphate; Pyruvate; Glycine; Thiamin diphosphate; L-Tyrosine; L-Cysteine; D-Glyceraldehyde 3-phosphate; Thiamine; Thiamin monophosphate; 4-Amino-5-hydroxymethyl-2-methylpyrimidine; Thiamine acetic acid; Thiamin triphosphate; Aminoimidazole ribotide; 5-(2-Hydroxyethyl)-4-methylthiazole; 4-Methyl-5-(2-phosphooxyethyl)thiazole; 4-Amino-2-methyl-5-(phosphooxymethyl)pyrimidine; 4-Amino-5-hydroxymethyl-2-methylpyrimidine diphosphate; Thiamine aldehyde; 1-Deoxy-D-xylulose 5-phosphate; Iminoglycine; Sulfur-carrier protein; [Enzyme]-cysteine; [Enzyme]-S-sulfanylcysteine; Adenylyl-[sulfur-carrier protein]; Thiocarboxy-[sulfur-carrier protein]; N-Formyl-4-amino-5-aminomethyl-2-methylpyrimidine; 2-[(2R,5Z)-2-Carboxy-4-methylthiazol-5(2H)-ylidene]ethyl phosphate; 2-(2-Carboxy-4-methylthiazol-5-yl)ethyl phosphate; 4-Amino-5-aminomethyl-2-methylpyrimidine; ADP-5-ethyl-4-methylthiazole-2-carboxylate

Modules complete in this genome:
Thiamine biosynthesis, prokaryotes, AIR (+ DXP/tyrosine) => TMP/TPP (M00127)
Thiamine salvage pathway, HMP/HET => TMP (M00899)

Related pathways:
Glycolysis / Gluconeogenesis; Purine metabolism; Glycine, serine and threonine metabolism; Cysteine and methionine metabolism; Phenylalanine, tyrosine and tryptophan biosynthesis; Vitamin B6 metabolism
